One subsystem of Gut microbiome atlas model msp_0528, a genome-scale metabolic model of unclassified Parabacteroides (metagenomic species pangenome msp_0528): 14 reactions.
The model file names no subsystems; reactions are grouped by the subsystem or pathway that their identifiers have in BiGG, VMH, KEGG or MetaCyc, so a group may be only a fragment of its pathway.

- H2O + NAD → AMP + Nicotinamide ribonucleotide in the cytosol. NAD+ phosphohydrolase (EC 3.6.1.22, 3.6.1.9), no gene assigned.
- ATP + Nicotinamide ribonucleotide ⇌ NAD + PPi in the cytosol. ATP:nicotinamide-nucleotide adenylyltransferase (EC 2.7.7.1, 2.7.7.18), no gene assigned.
- H2O + Nicotinamide ribonucleotide → NH3 + Nicotinate ribonucleotide in the cytosol. Nicotinamide-D-ribonucleotide amidohydrolase (EC 3.5.1.42), no gene assigned.
- PPi + Nicotinate ribonucleotide ⇌ H+ + PRPP + Niacin in the cytosol. Nicotinate D-ribonucleotide:pyrophosphate phosphoribosyltransferase (EC 2.4.2.11), no gene assigned.
- CO2 + PPi + Nicotinate ribonucleotide ⇌ 2 H+ + PRPP + Quinolinate in the cytosol. Nicotinate-nucleotide:pyrophosphate phosphoribosyltransferase (EC 2.4.2.19), no gene assigned.
- ATP + Nicotinate ribonucleotide ⇌ PPi + Deamido-NAD in the cytosol. ATP:nicotinamide-nucleotide adenylyltransferase (EC 2.7.7.1, 2.7.7.18), no gene assigned.
- H2O + ATP + L-Glutamine + Deamido-NAD → NAD + PPi + AMP + L-Glutamate in the cytosol. Deamido-NAD+:L-glutamine amido-ligase (AMP-forming) (EC 6.3.5.1), no gene assigned.
- H2O + Deamido-NAD → AMP + Nicotinate ribonucleotide in the cytosol. Deamino-NAD+ nucleotidohydrolase (EC 3.6.1.9, 3.6.1.22), no gene assigned.
- H2O + Nicotinate ribonucleotide → Phosphate + H+ + Nicotinate D-ribonucleoside in the cytosol. Nicotinate D-ribonucleotide phosphohydrolase (EC 3.1.3.5), no gene assigned.
- H2O + Nicotinamide ribonucleotide → Phosphate + H+ + N-Ribosylnicotinamide in the cytosol. Nicotinamide ribonucleotide phosphohydrolase (EC 3.1.3.5), no gene assigned.
- H2O + N-Ribosylnicotinamide → H+ + D-Ribose + Nicotinamide in the cytosol. N-Ribosylnicotinamide ribohydrolase (EC 3.2.2.1), no gene assigned.
- ATP + NAD → NADP + ADP in the cytosol. ATP:NAD+ 2'-phosphotransferase (EC 2.7.1.23), no gene assigned.
- O2 + L-Aspartate → H2O2 + H+ + Iminoaspartate in the cytosol. L-aspartate oxidase (EC 1.4.3.16), no gene assigned.
- Glycerone-phosphate + Iminoaspartate → 2 H2O + Phosphate + H+ + Quinolinate in the cytosol. quinolinate synthase (EC 2.5.1.72), no gene assigned.

Subsystem: Nicotinate and nicotinamide metabolism